Pathway: D-Amino acid metabolism - Mesobacillus subterraneus
KEGG pathway msut00470
Organism: Mesobacillus subterraneus (Prokaryotes > Bacteria > Bacilli > Mesobacillus)
Derived from the reference map by orthology, which does not show that the pathway is active here.
Class: Metabolism > Metabolism of other amino acids

## Reactions
D-Ornithine <=> 5-Amino-2-oxopentanoic acid. D-Ornithine + 2-Oxo acid <=> 5-Amino-2-oxopentanoic acid + D-Amino acid (R02459, EC 2.6.1.21). Catalysed by D-alanine transaminase: dat (LC048_03365).
D-Arginine <=> 5-Guanidino-2-oxopentanoate. D-Arginine + 2-Oxo acid <=> 5-Guanidino-2-oxopentanoate + D-Amino acid (R02924, EC 2.6.1.21). Catalysed by D-alanine transaminase: dat.
L-Alanine <=> D-Alanine (R00401, EC 5.1.1.1). Catalysed by alanine racemase: alr (LC048_21810).
D-Alanine <=> Pyruvate. D-Alanine + 2-Oxoglutarate <=> Pyruvate + D-Glutamate (R01148, EC 2.6.1.21). Catalysed by D-alanine transaminase: dat.
D-Alanine => D-Alanyl-D-alanine. ATP + 2 D-Alanine <=> ADP + Orthophosphate + D-Alanyl-D-alanine (R01150, EC 6.3.2.4). Catalysed by D-alanine-D-alanine ligase: LC048_21865.
D-Alanine <=> Pyruvate. D-Amino acid + Pyruvate <=> 2-Oxo acid + D-Alanine (R01344, EC 2.6.1.21). Catalysed by D-alanine transaminase: dat.
D-Glutamine => D-Glutamate. D-Glutamine + H2O <=> D-Glutamate + Ammonia (R01579, EC 3.5.1.2). Catalysed by glutaminase: glsA (LC048_08365); phosphoribosylformylglycinamidine synthase subunit PurQ / glutaminase: purQ (LC048_21400).
D-Glutamate => UDP-N-acetylmuramoyl-L-alanyl-D-glutamate. ATP + UDP-N-acetylmuramoyl-L-alanine + D-Glutamate <=> ADP + Orthophosphate + UDP-N-acetylmuramoyl-L-alanyl-D-glutamate (R02783, EC 6.3.2.9). Catalysed by UDP-N-acetylmuramoylalanine--D-glutamate ligase: murD (LC048_13385).
N-Acetyl-D-glutamate <=> N-Acetyl-L-glutamate (R13097, EC 5.1.1.25). Catalysed by L-Ala-D/L-Glu epimerase / N-acetyl-D-glutamate racemase: LC048_09325.
L-Glutamate <=> D-Glutamate (R00260, EC 5.1.1.3). Catalysed by glutamate racemase: racE (LC048_04165).
D-Phenylalanine <=> Phenylpyruvate. D-Phenylalanine + 2-Oxoglutarate <=> Phenylpyruvate + D-Glutamate (R01582, EC 2.6.1.21). Catalysed by D-alanine transaminase: dat.
LL-2,6-Diaminoheptanedioate <=> meso-2,6-Diaminoheptanedioate (R02735, EC 5.1.1.7). Catalysed by diaminopimelate epimerase: dapF (LC048_07780).
meso-2,6-Diaminoheptanedioate => L-Lysine. meso-2,6-Diaminoheptanedioate <=> L-Lysine + CO2 (R00451, EC 4.1.1.20). Catalysed by diaminopimelate decarboxylase: lysA (LC048_06100).
D-Lysine => 6-Amino-2-oxohexanoate. D-Lysine + 2-Oxo acid <=> 6-Amino-2-oxohexanoate + D-Amino acid (R02851, EC 2.6.1.21). Catalysed by D-alanine transaminase: dat.
